Cysteine Metabolism in Idiomarina xiamenensis 10 D 4
Subsystem of EMBL GEMs Idiomarina xiamenensis 10 D 4, a genome-scale metabolic model of Idiomarina xiamenensis 10 D 4. It holds 11 reactions and 16 genes.
The model file names no subsystems; reactions are grouped by the subsystem or pathway that their identifiers have in BiGG, VMH, KEGG or MetaCyc, so a group may be only a fragment of its pathway.

reaction | equation | compartment | EC | gene rule | PMID
Alanyl aminopeptidase (cys-gly) | Cys-Gly + H2O → L-Cysteine + Glycine | cytosol | 3.4.13.18 | WP_008486987.1 or WP_008487471.1 or WP_008487594.1 or WP_008488722.1 or WP_040502129.1 | -
Cysteine Desulfhydrase | L-Cysteine + H2O → Hydrogen sulfide + Ammonium + Pyruvate | cytosol | 4.4.1.8 | WP_008487910.1 or WP_008489368.1 | -
Cysteine synthase | O-Acetyl-L-serine + Hydrogen sulfide → Acetate + L-Cysteine + H+ | cytosol | 2.5.1.65 | WP_008487080.1 | -
Cysteine desulfurase | L-Cysteine → L-Alanine + Sulfur | cytosol | - | WP_008487594.1 | -
Sulfate adenyltransferase | ATP + GTP + H2O + Sulfate → Adenosine 5'-phosphosulfate + GDP + Phosphate + Diphosphate | cytosol | 2.7.7.4 | WP_040503054.1 | -
Adenylyl-sulfate kinase | Adenosine 5'-phosphosulfate + ATP → ADP + H+ + 3'-Phosphoadenylyl sulfate | cytosol | 2.7.1.25 | WP_008487885.1 | -
Phosphoadenylyl-sulfate reductase (thioredoxin) | 3'-Phosphoadenylyl sulfate + Reduced thioredoxin → 2 H+ + Adenosine 3',5'-bisphosphate + Sulfite + Oxidized thioredoxin | cytosol | 1.8.4.8 | WP_008488216.1 | -
3',5'-bisphosphate nucleotidase | H2O + Adenosine 3',5'-bisphosphate → AMP + Phosphate | cytosol | 3.1.3.7 | WP_008489327.1 | -
Phosphoadenylyl-sulfate reductase (glutaredoxin) | Glutaredoxin (reduced) + 3'-Phosphoadenylyl sulfate → Glutaredoxin (oxidized) + 2 H+ + Adenosine 3',5'-bisphosphate + Sulfite | cytosol | 1.8.4.8 | WP_008487334.1 or WP_008489167.1 | -
Serine O-acetyltransferase | Acetyl-CoA + L-Serine ⇌ O-Acetyl-L-serine + CoA | cytosol | 2.3.1.30 | WP_008488890.1 | -
O-acetyl-L-serine sulfhydrylase | O-Acetyl-L-serine + Thiosulfate → Acetate + S-Sulfo-L-cysteine | cytosol | 2.5.1.47 | WP_008489803.1 | -

Genes: WP_008487885.1, WP_008486987.1, WP_008487471.1, WP_008487594.1, WP_008488722.1, WP_040502129.1, WP_008489327.1, WP_008487910.1, WP_008489368.1, WP_008487080.1, WP_008488216.1, WP_008487334.1, WP_008489167.1, WP_040503054.1, WP_008488890.1, WP_008489803.1